Exchange/demand reaction in Reyranella massiliensis 521
Subsystem of AGORA2 Reyranella massiliensis 521, a genome-scale metabolic model of Reyranella massiliensis 521, version 2.01. It holds 124 reactions and 119 genes.

1. Demand for ATP, Cytosolic
   ATP + H2O -> ADP + H+ + phosphate  (cytosol)

2. DNA replication
   -> DNA replication  (cytosol)
   Genes: BN60_RS11900 and unknown gene and (BN60_RS10910 or BN60_RS04530) and BN60_RS10465 and BN60_RS23685 and BN60_RS02445 and BN60_RS06255 and (BN60_RS12090 or BN60_RS23665) and unknown gene and BN60_RS16150 and BN60_RS20360 and unknown gene and BN60_RS24425 and BN60_RS29410 and BN60_RS23670 and BN60_RS16520 and unknown gene and BN60_RS16115 and BN60_RS10245 and BN60_RS06240 and BN60_RS14855 and (BN60_RS24220 or BN60_RS14795) and BN60_RS20200

3. Protein biosynthesis
   -> Protein biosynthesis  (cytosol)
   Genes: BN60_RS02430 and BN60_RS09220 and BN60_RS10180 and BN60_RS05495 and BN60_RS05605 and BN60_RS13395 and BN60_RS05600 and BN60_RS25990 and BN60_RS08415 and BN60_RS05615 and BN60_RS05485 and BN60_RS28960 and BN60_RS29605 and BN60_RS05630 and BN60_RS20115 and BN60_RS05520 and BN60_RS05570 and BN60_RS11725 and unknown gene and BN60_RS23915 and BN60_RS05560 and BN60_RS10830 and BN60_RS09030 and BN60_RS09215 and BN60_RS20110 and BN60_RS05490 and BN60_RS05585 and BN60_RS20655 and unknown gene and BN60_RS05590 and BN60_RS05540 and BN60_RS01305 and BN60_RS20650 and BN60_RS20645 and BN60_RS05555 and BN60_RS24430 and BN60_RS05565 and BN60_RS08040 and BN60_RS11920 and BN60_RS20640 and BN60_RS08035 and BN60_RS05625 and BN60_RS05515 and BN60_RS16940 and BN60_RS02475 and BN60_RS10900 and BN60_RS16935 and BN60_RS13780 and BN60_RS05650 and BN60_RS05665 and BN60_RS24780 and BN60_RS28085 and BN60_RS23655 and unknown gene and BN60_RS20600 and BN60_RS05550 and (BN60_RS27055 or BN60_RS19915 or BN60_RS03745 or BN60_RS03750 or BN60_RS05940 or BN60_RS05045 or BN60_RS19205 or BN60_RS22755 or BN60_RS21395 or BN60_RS08880 or BN60_RS23215 or BN60_RS03565 or BN60_RS26930 or BN60_RS07460 or BN60_RS11770) and BN60_RS07195 and BN60_RS23030 and BN60_RS05545 and BN60_RS03835 and BN60_RS05575 and BN60_RS05610 and BN60_RS05620 and BN60_RS10470 and BN60_RS05580 and BN60_RS05595 and BN60_RS15235 and BN60_RS05655 and BN60_RS05535 and (BN60_RS20340 or BN60_RS29070) and BN60_RS11775 and unknown gene and BN60_RS08030 and BN60_RS11995 and BN60_RS05635 and BN60_RS26005

4. RNA transcription
   -> RNA transcription  (cytosol)
   Genes: unknown gene and BN60_RS25995 and BN60_RS05660 and unknown gene and BN60_RS05505 and BN60_RS14875 and unknown gene and BN60_RS05500 and BN60_RS22405 and BN60_RS24785 and BN60_RS23945 and unknown gene and BN60_RS16525

Boundary reactions, cytosol, leaves the system: 4-Hydroxy-benzyl alcohol; 5-deoxyribose.

Boundary reactions, extracellular space, both ways: (S)-propane-1,2-diol; meso-2,6-Diaminoheptanedioate; 2-Hydroxyphenylacetate; (3,4-dihydroxyphenyl)acetate; 3-Hydroxyphenylacetate; 5-Aminosalicylic Acid (Mesalamine); 5-Fluorouracil; L-cysteate(1-); Tyr-194 of apo-glycogenin protein (primer for glycogen synthesis); Acetate; N-Acetyl-5-Aminosalicylic Acid; N-Acetylisoniazid; Adenosylcobalamin; L-alanine; L-alanyl-L-aspartate; L-alanyl-L-glutamine; L-alanyl-L-glutamate; L-alanylglycine; L-alanyl-L-histidine; L-alanyl-L-leucine; L-alanyl-L-threonine; D-Arabinose; L-arabinose; L-aspartate; butanesulfonate; calcium(2+); Cob(I)alamin; Cob(II)alamin; Cadmium; L-cysteinylglycine; Chloride; Carbon dioxide; Co2+; Cu2+; laurate; Gemcitabine; 2,2-Difluorodeoxyuridine; 2,3-dihydroxicinnamic acid; 3-(2,3-Dihydroxyphenyl)propanoate; ethanesulfonate; 5-Fluorocytosine; Fe2+; Fe3+; Folate; L-fucose; Fumarate; D-Galactose; D-glucose; D-gluconate; L-glutamate; Glycyl-L-asparagine; Glycyl-L-aspartate; Glycerol 3-phosphate; Gly-Cys; Glycyl-L-glutamine; Glycyl-L-glutamate; glycogen, structure 2 (glycogenin-1,6-{7[1,4-Glc], 4[1,4-Glc]}); glycogen, structure 4 (glycogenin-1,6-{2[1,4-Glc], [1,4-Glc]}); glycogen, structure 5 (glycogenin-2[1,4-Glc]); Glycylleucine; Glycyl-L-methionine; Glycylphenylalanine; Glycylproline; Glycyl-L-tyrosine; proton; Water; hexanesulfonate; Hg2+; L-histidine; Hypoxanthine; L-isoleucine; Isethionic acid; Isoniazid; potassium; D-lactate; L-lactate; L-leucine; Maltose; Maltohexaose; maltotriose; L-methionyl-L-alanine; magnesium; Mn2+; 3-(n-Morpholino)Propanesulfonic Acid; Menaquinone 7; methanesulfonate; Sodium; Ammonium; Nitrate; O2; octadecanoate (n-C18:0); oxalate(2-); Lead; L-phenylalanine; Protoheme; hydrogenphosphate; (R)-Pantothenate; Propionate; L-proline; Putrescine; D-ribose; L-Rhamnose; D-glucitol; L-serine; sulfate; Spermidine; Succinate; sulfoacetate; Taurine; Thymidine; tetradecanoate (n-C14:0); L-tyrosine; uracil; L-valine; aldehydo-D-xylose; Zinc.

Boundary reactions, cytosol, both ways: Produced biomass; Peptidoglycan polymer (n-1 subunits).